Demand in Chlorella variabilis
Subsystem of Chlorella_variabilis_iAJ526 (ankueken/Upstream_Algorithm), a genome-scale metabolic model of Chlorella variabilis. It holds 19 reactions.

Boundary reactions, cytosol, leaves the system: Ferricytochrome b5; L-Leucyl-tRNA(Leu); Na+; photon; (GlcNAc)2 (Man)3 (Asn)1.

Boundary reactions, mitochondria, leaves the system: L Glutamate5 semialdehyde; Na+; Ureidoglycine; (-)-Ureidoglycolate.

Boundary reactions, chloroplast, leaves the system: Isocitrate; Na+; photon; photon.

Boundary reactions, glyoxysome, leaves the system: Na+.

Boundary reactions, thylakoid Lumen, leaves the system: O2; Photon (406 to 454 nm, indigo/blue); Photon (378 to 482 nm, violet/blue); Photon (659 to 684 nm, red); Photon (662 to 691 nm, red).